L-histidine degradation into L-glutamate in Phytohabitans rumicis

Class: Amino-acid degradation. Proteins placed by automatic annotation (unreviewed entries).

Sub-pathway: N-formimidoyl-L-glutamate from L-histidine
Step 2 of 3: urocanate hydratase (EC 4.2.1.49). Genes: hutU (Prum_053890, A0A6V8LCN5)
  4-imidazolone-5-propanoate = trans-urocanate + H2O [RHEA:13101]
Step 3 of 3: imidazolonepropionase (EC 3.5.2.7). Genes: hutI (Prum_053860, A0A6V8L692)
  4-imidazolone-5-propanoate + H2O = N-formimidoyl-L-glutamate [RHEA:23660]
